MapMan bin: Protein modification > cysteine disulfide formation > endoplasmic reticulum
Species: Cenchrus purpureus
Database: MapMan bin assignment (PLAZA 5.0)
Identifier: 18.12.1
Parent bin: Protein modification > cysteine disulfide formation
Child terms with annotated genes: Protein modification > cysteine disulfide formation > endoplasmic reticulum > thiol-disulfide oxidoreductase (ERO) (1); Protein modification > cysteine disulfide formation > endoplasmic reticulum > protein disulfide isomerase (PDI-M) (2); Protein modification > cysteine disulfide formation > endoplasmic reticulum > protein disulfide isomerase (PDI-B) (4); Protein modification > cysteine disulfide formation > endoplasmic reticulum > protein disulfide isomerase (PDI-L) (6); Protein modification > cysteine disulfide formation > endoplasmic reticulum > protein disulfide isomerase (PDI-A) (7); Protein modification > cysteine disulfide formation > endoplasmic reticulum > protein disulfide isomerase (PDI-S) (5)

Protein modification > cysteine disulfide formation > endoplasmic reticulum > thiol-disulfide oxidoreductase (ERO) (1):
GWHGAORA051050

Protein modification > cysteine disulfide formation > endoplasmic reticulum > protein disulfide isomerase (PDI-M) (2):
- GWHGAORA007950
- GWHGAORA047818

Protein modification > cysteine disulfide formation > endoplasmic reticulum > protein disulfide isomerase (PDI-B) (4):
- GWHGAORA022990
- GWHGAORA023954
- GWHGAORA059390
- GWHGAORA061692

Protein modification > cysteine disulfide formation > endoplasmic reticulum > protein disulfide isomerase (PDI-L) (6):
- GWHGAORA017230
- GWHGAORA042592
- GWHGAORA059410
- GWHGAORA064101
- GWHGAORA061709
- GWHGAORA011040

Protein modification > cysteine disulfide formation > endoplasmic reticulum > protein disulfide isomerase (PDI-A) (7):
- GWHGAORA055603
- GWHGAORA007950
- GWHGAORA027181
- GWHGAORA042253
- GWHGAORA027182
- GWHGAORA039262
- GWHGAORA064491

Protein modification > cysteine disulfide formation > endoplasmic reticulum > protein disulfide isomerase (PDI-S) (5):
GWHGAORA039262, GWHGAORA042253, GWHGAORA064491, GWHGAORA008816, GWHGAORA039234
